Methane metabolism in unclassified Catabacter (metagenomic species pangenome msp_1400)
Subsystem of Gut microbiome atlas model msp_1400, a genome-scale metabolic model of unclassified Catabacter (metagenomic species pangenome msp_1400). It holds 3 reactions.
The model file names no subsystems; reactions are grouped by the subsystem or pathway that their identifiers have in BiGG, VMH, KEGG or MetaCyc, so a group may be only a fragment of its pathway.

reaction | equation | compartment | EC | gene rule | PMID
ATP:D-fructose-6-phosphate 1-phosphotransferase | ATP + D-fructose-6-phosphate -> ADP + D-fructose-1,6-bisphosphate | cytosol | 2.7.1.11 | - | -
D-Fructose-1,6-bisphosphate D-glyceraldehyde-3-phosphate-lyase | D-fructose-1,6-bisphosphate <-> Glycerone-phosphate + Glyceraldehyde3-phosphate | cytosol | 4.1.2.13 | - | -
(R)-2-phospho-3-sulfolactate phosphohydrolase | H2O + (2R)-Phosphosulfolactate -> Phosphate + H+ + (2R)-3-Sulfolactate | cytosol | 3.1.3.71 | - | -